Organism: Chondrus crispus
Source: MapMan bin assignment (Mercator4 X4, Ensembl Plants 39)

Genes assigned to this bin (1):
- ccdA (cytochrome c biogenesis protein transmembrane region)

MapMan bin: Photosynthesis > photophosphorylation > cytochrome b6/f complex > assembly > CCS cytochrome f/c6 maturation system (system II) > CcdA component
Identifier: 1.1.2.9.2.3
Parent bin: Photosynthesis > photophosphorylation > cytochrome b6/f complex > assembly > CCS cytochrome f/c6 maturation system (system II)
